Glutathione biosynthesis in Achromobacter aloeverae

Class: Sulfur metabolism. Proteins placed by automatic annotation (unreviewed entries).

Sub-pathway: glutathione from L-cysteine and L-glutamate
Step 1 of 2: glutamate--cysteine ligase (EC 6.3.2.2). Genes: gshA (C7R54_25035, A0A4Q1HFK7)
  L-cysteine + L-glutamate + ATP = gamma-L-glutamyl-L-cysteine + ADP + phosphate + H(+) [RHEA:13285]
Step 2 of 2: glutathione synthase (EC 6.3.2.3). Genes: gshB (C7R54_03650, A0A4Q1HR04)
  gamma-L-glutamyl-L-cysteine + glycine + ATP = glutathione + ADP + phosphate + H(+) [RHEA:13557]
